L-arginine biosynthesis in Enterococcus ureilyticus

Class: Amino-acid biosynthesis. Proteins placed by automatic annotation (unreviewed entries).

Sub-pathway: N(2)-acetyl-L-ornithine from L-glutamate
Step 1 of 4: amino-acid N-acetyltransferase (EC 2.3.1.1); glutamate N-acetyltransferase (EC 2.3.1.35). Genes: argJ (BCR24_00655, A0A1E5HGZ9)
  L-glutamate + acetyl-CoA = N-acetyl-L-glutamate + CoA + H(+) [RHEA:24292]
  N(2)-acetyl-L-ornithine + L-glutamate = N-acetyl-L-glutamate + L-ornithine [RHEA:15349]
Step 2 of 4: acetylglutamate kinase (EC 2.7.2.8). Genes: argB (BCR24_00390, A0A1E5HFY7)
  N-acetyl-L-glutamate + ATP = N-acetyl-L-glutamyl 5-phosphate + ADP [RHEA:14629]
Step 3 of 4: N-acetyl-gamma-glutamyl-phosphate reductase (EC 1.2.1.38). Genes: argC (BCR24_00395, A0A1E5HFY1)
  N-acetyl-L-glutamate 5-semialdehyde + phosphate + NADP(+) = N-acetyl-L-glutamyl 5-phosphate + NADPH + H(+) [RHEA:21588]
Step 4 of 4: acetylornithine transaminase (EC 2.6.1.11). Genes: argD (BCR24_00385, A0A1E5HGV4)
  N(2)-acetyl-L-ornithine + 2-oxoglutarate = N-acetyl-L-glutamate 5-semialdehyde + L-glutamate [RHEA:18049]

Sub-pathway: carbamoyl phosphate from bicarbonate
Step 1 of 1: carbamoyl-phosphate synthase (glutamine-hydrolyzing) (EC 6.3.5.5). Genes: carA (BCR24_08640, A0A1E5H847)
  hydrogencarbonate + L-glutamine + 2 ATP + H2O = carbamoyl phosphate + L-glutamate + 2 ADP + phosphate + 2 H(+) [RHEA:18633]
  L-glutamine + H2O = L-glutamate + NH4(+) [RHEA:15889]
Step 1 of 1: carbamoyl-phosphate synthase (glutamine-hydrolyzing) (EC 6.3.5.5); carbamoyl-phosphate synthase (ammonia) (EC 6.3.4.16). Genes: carB (BCR24_08645, A0A1E5H934)
  hydrogencarbonate + L-glutamine + 2 ATP + H2O = carbamoyl phosphate + L-glutamate + 2 ADP + phosphate + 2 H(+) [RHEA:18633]
  hydrogencarbonate + NH4(+) + 2 ATP = carbamoyl phosphate + 2 ADP + phosphate + 2 H(+) [RHEA:18029]

Sub-pathway: L-arginine from L-ornithine and carbamoyl phosphate
Step 2 of 3: argininosuccinate synthase (EC 6.3.4.5). Genes: argG (BCR24_04065, A0A1E5HBJ6)
  L-citrulline + L-aspartate + ATP = 2-(N(omega)-L-arginino)succinate + AMP + diphosphate + H(+) [RHEA:10932]
Step 3 of 3: argininosuccinate lyase (EC 4.3.2.1). Genes: argH (BCR24_04070, A0A1E5HBV8)
  2-(N(omega)-L-arginino)succinate = fumarate + L-arginine [RHEA:24020]

Not placed at a step:
Other members. Genes: argR (BCR24_03350, A0A1E5HB47), argR (BCR24_12155, A0A1E5HE99)
